Organism: Cladophialophora carrionii. Proteins placed by automatic annotation (unreviewed entries).

Sub-pathway: CO(2) and NH(3) from urea (urease route)
Step 1 of 1: urease (EC 3.5.1.5). Genes: ure1 (CLCR_03286, A0A1C1CGV4)
  urea + 2 H2O + H(+) = hydrogencarbonate + 2 NH4(+) [RHEA:20557]

Pathway: urea degradation (nitrogen metabolism) in Cladophialophora carrionii.
